# Biosynthesis of various plant secondary metabolites - Thermoclostridium stercorarium subsp. stercorarium DSM 8532
KEGG pathway css00999
Organism: Thermoclostridium stercorarium subsp. stercorarium DSM 8532 (Prokaryotes > Bacteria > Clostridia > Thermoclostridium)
Genes are placed on KEGG's reference pathway by orthology. The organism may not use every step.
Class: Metabolism > Biosynthesis of other secondary metabolites

Reactions
L-Methionine => S-Adenosyl-L-methionine. Orthophosphate + Diphosphate + S-Adenosyl-L-methionine <=> ATP + L-Methionine + H2O (R00177, EC 2.5.1.6). Catalysed by S-adenosylmethionine synthetase: metK1 (Cst_c23370), metK2 (Cst_c25930).
cis-beta-D-Glucosyl-2-hydroxycinnamate => cis-2-Hydroxycinnamate. cis-beta-D-Glucosyl-2-hydroxycinnamate + H2O <=> cis-2-Hydroxycinnamate + D-Glucose (R04998, EC 3.2.1.21). Catalysed by beta-glucosidase: bxlB (Cst_c02510), bglZ (Cst_c03130), bglB (Cst_c03260), cbG (Cst_c12090).
